A KEGG organism pathway
Organism: Methanimicrococcus hongohii (Prokaryotes > Archaea > Methanobacteriota > Methanimicrococcus)
The steps and any description are KEGG's general ones. This genome's genes are matched to them by orthology.
Only part of this genome's gene assignments is listed here.

Reaction sequence 1:
(1) Acetyl-CoA <=> Acetyl phosphate. Acetyl-CoA + Orthophosphate <=> CoA + Acetyl phosphate (R00230, EC 2.3.1.8). Catalysed by phosphate acetyltransferase: pta (MmiHf6_15540).
(2) Acetyl phosphate <=> Acetate. ATP + Acetate <=> ADP + Acetyl phosphate (R00315, EC 2.7.2.1). Catalysed by acetate kinase: ackA (MmiHf6_15530).

Further reactions:
Pyruvate <=> Acetyl-CoA. 2 Reduced ferredoxin + Acetyl-CoA + CO2 + 2 H+ <=> 2 Oxidized ferredoxin + Pyruvate + CoA (R01196, EC 1.2.7.1). Catalysed by pyruvate ferredoxin oxidoreductase alpha subunit: padG (MmiHf6_12840); pyruvate ferredoxin oxidoreductase beta subunit: MmiHf6_12830; pyruvate ferredoxin oxidoreductase delta subunit: porD (MmiHf6_12850); pyruvate ferredoxin oxidoreductase gamma subunit: padE (MmiHf6_12860).
Pyruvate <=> Phosphoenolpyruvate. ATP + Pyruvate + Orthophosphate <=> AMP + Phosphoenolpyruvate + Diphosphate (R00206, EC 2.7.9.1). Catalysed by pyruvate, orthophosphate dikinase: ppdK (MmiHf6_01110).
Acetate <=> Acetyl adenylate. ATP + Acetate <=> Diphosphate + Acetyl adenylate (R00316, EC 6.2.1.1). Catalysed by acetyl-CoA synthetase: acsA (MmiHf6_00100).
Acetyl adenylate <=> Acetyl-CoA. Acetyl adenylate + CoA <=> AMP + Acetyl-CoA (R00236, EC 6.2.1.1). Catalysed by acetyl-CoA synthetase: acsA.
Acetyl-CoA => Acetoacetyl-CoA. 2 Acetyl-CoA <=> CoA + Acetoacetyl-CoA (R00238, EC 2.3.1.9). Catalysed by acetyl-CoA C-acetyltransferase: MmiHf6_16260.
Acetyl-CoA => (R)-2-Hydroxybutane-1,2,4-tricarboxylate. Acetyl-CoA + H2O + 2-Oxoglutarate <=> (R)-2-Hydroxybutane-1,2,4-tricarboxylate + CoA (R00271, EC 2.3.3.14). Catalysed by methanogen homocitrate synthase: leuA_1 (MmiHf6_03460).
Pyruvate => Oxaloacetate. ATP + Pyruvate + HCO3- <=> ADP + Orthophosphate + Oxaloacetate (R00344, EC 6.4.1.1). Catalysed by pyruvate carboxylase subunit A: accC (MmiHf6_15490); pyruvate carboxylase subunit B: oadA (MmiHf6_15480).
Acetyl-CoA => alpha-Isopropylmalate. alpha-Isopropylmalate + CoA <=> Acetyl-CoA + 3-Methyl-2-oxobutanoic acid + H2O (R01213, EC 2.3.3.13). Catalysed by 2-isopropylmalate synthase: leuA_2 (MmiHf6_11220).
(S)-Malate <=> Fumarate. (S)-Malate <=> Fumarate + H2O (R01082, EC 4.2.1.2). Catalysed by fumarate hydratase subunit alpha: ttdA (MmiHf6_00770); fumarate hydratase subunit beta: MmiHf6_00760.
(S)-Lactate <=> (R)-Lactate (R01450, EC 5.1.2.1). Catalysed by lactate racemase: larA (MmiHf6_05870).

Name of this pathway: Pyruvate metabolism - Methanimicrococcus hongohii
KEGG pathway mehf00620
Class: Metabolism > Carbohydrate metabolism

Modules complete in this genome:
Phosphate acetyltransferase-acetate kinase pathway, acetyl-CoA => acetate (M00579)
Pyruvate oxidation, pyruvate => acetyl-CoA (M00307)
